Membrane Lipid Metabolism in Micromonospora carbonacea DSM 43168
Subsystem of EMBL GEMs Micromonospora carbonacea DSM 43168, a genome-scale metabolic model of Micromonospora carbonacea DSM 43168. It holds 51 reactions and 30 genes.
The model file names no subsystems; reactions are grouped by the subsystem or pathway that their identifiers have in BiGG, VMH, KEGG or MetaCyc, so a group may be only a fragment of its pathway.

1. Acyl-CoA dehydrogenase (butanoyl-CoA) (ACOAD1f), EC 1.3.99.3
   Butanoyl-CoA + FAD <-> Crotonoyl-CoA + FADH2  (cytosol)
   Genes: WP_074475654.1 or WP_074476455.1 or WP_074476621.1 or WP_074477060.1 or WP_083303015.1

2. 3-hydroxyacyl-CoA dehydratase (3-hydroxybutanoyl-CoA) (ECOAH1), EC 4.2.1.55
   (S)-3-Hydroxybutanoyl-CoA <-> Crotonoyl-CoA + H2O  (cytosol)
   Genes: WP_074472806.1 or WP_074473722.1 or WP_074473995.1 or WP_074474320.1

3. Acyl-CoA dehydrogenase (hexanoyl-CoA) (ACOAD2f), EC 1.3.99.3
   FAD + Hexanoyl-CoA (n-C6:0CoA) <-> FADH2 + Trans-Hex-2-enoyl-CoA  (cytosol)
   Genes: WP_074475654.1 or WP_074476455.1 or WP_074476621.1 or WP_074477060.1 or WP_083303015.1

4. 3-hydroxyacyl-CoA dehydratase (3-hydroxyhexanoyl-CoA) (ECOAH2), EC 4.2.1.74
   (S)-3-Hydroxyhexanoyl-CoA <-> H2O + Trans-Hex-2-enoyl-CoA  (cytosol)
   Genes: WP_074472806.1 or WP_074473722.1 or WP_074473995.1 or WP_074474320.1 or WP_074475579.1

5. Acyl-CoA dehydrogenase (octanoyl-CoA) (ACOAD3f), EC 1.3.99.3
   FAD + Octanoyl-CoA (n-C8:0CoA) <-> FADH2 + Trans-Oct-2-enoyl-CoA  (cytosol)
   Genes: WP_074475654.1 or WP_074476621.1 or WP_074477060.1 or WP_083303015.1

6. 3-hydroxyacyl-CoA dehydratase (3-hydroxyoctanoyl-CoA) (ECOAH3), EC 4.2.1.74
   (S)-3-Hydroxyoctanoyl-CoA <-> H2O + Trans-Oct-2-enoyl-CoA  (cytosol)
   Genes: WP_074472806.1 or WP_074473722.1 or WP_074473995.1 or WP_074474320.1 or WP_074475579.1

7. Acyl-CoA dehydrogenase (dodecanoyl-CoA) (ACOAD5f), EC 1.3.99.3
   Dodecanoyl-CoA (n-C12:0CoA) + FAD -> Trans-Dodec-2-enoyl-CoA + FADH2  (cytosol)
   Genes: WP_074475654.1 or WP_074476621.1 or WP_074477060.1 or WP_083303015.1

8. 3-hydroxyacyl-CoA dehydratase (3-hydroxydodecanoyl-CoA) (ECOAH5), EC 4.2.1.74
   (S)-3-Hydroxydodecanoyl-CoA <-> Trans-Dodec-2-enoyl-CoA + H2O  (cytosol)
   Genes: WP_074472806.1 or WP_074473722.1 or WP_074473995.1 or WP_074474320.1

9. Acyl-CoA dehydrogenase (tetradecanoyl-CoA) (ACOAD6f), EC 1.3.99.3
   FAD + Tetradecanoyl-CoA (n-C14:0CoA) <-> FADH2 + Trans-Tetradec-2-enoyl-CoA  (cytosol)
   Genes: WP_074475654.1 or WP_074476621.1 or WP_074477060.1 or WP_083303015.1

10. 3-cis-2-trans-enoyl-CoA isomerase (CTECOAI6), EC 5.3.3.8
   Tetradecenoyl-CoA (n-C14:1CoA) <-> Trans-Tetradec-2-enoyl-CoA  (cytosol)
   Genes: WP_074472806.1 or WP_074473722.1 or WP_074474320.1

11. 3-hydroxyacyl-CoA dehydratase (3-hydroxytetradecanoyl-CoA) (ECOAH6), EC 4.2.1.74
   (S)-3-Hydroxytetradecanoyl-CoA <-> H2O + Trans-Tetradec-2-enoyl-CoA  (cytosol)
   Genes: WP_074472806.1 or WP_074473722.1 or WP_074473995.1 or WP_074474320.1 or WP_074475579.1

12. Acyl-CoA dehydrogenase (octadecanoyl-CoA) (ACOAD8f)
   FAD + Stearoyl-CoA (n-C18:0CoA) <-> FADH2 + Trans-Octadec-2-enoyl-CoA  (cytosol)
   Genes: WP_074475654.1 or WP_074476621.1 or WP_074477060.1 or WP_083303015.1

13. 3-cis-2-trans-enoyl-CoA isomerase (CTECOAI8), EC 5.3.3.8
   Octadecenoyl-CoA (n-C18:1CoA) <-> Trans-Octadec-2-enoyl-CoA  (cytosol)
   Genes: WP_074472806.1 or WP_074473722.1 or WP_074474320.1

14. 3-hydroxyacyl-CoA dehydratase (3-hydroxyoctadecanoyl-CoA) (ECOAH8), EC 4.2.1.134
   (S)-3-Hydroxyoctadecanoyl-CoA <-> H2O + Trans-Octadec-2-enoyl-CoA  (cytosol)
   Genes: WP_074472806.1 or WP_074473722.1 or WP_074473995.1 or WP_074474320.1

15. 3-cis-2-trans-enoyl-CoA isomerase (CTECOAI7), EC 5.3.3.8
   Hexadecenoyl-CoA (n-C16:1CoA) <-> Trans-Hexadec-2-enoyl-CoA  (cytosol)
   Genes: WP_074472806.1 or WP_074473722.1 or WP_074474320.1

16. Acyl-CoA dehydrogenase (hexadecanoyl-CoA) (ACOAD7f), EC 1.3.99.3
   FAD + Palmitoyl-CoA (n-C16:0CoA) <-> FADH2 + Trans-Hexadec-2-enoyl-CoA  (cytosol)
   Genes: WP_074475654.1 or WP_074476621.1 or WP_074477060.1 or WP_083303015.1

17. 3-hydroxyacyl-CoA dehydratase (3-hydroxyhexadecanoyl-CoA) (ECOAH7), EC 4.2.1.74
   (S)-3-Hydroxyhexadecanoyl-CoA <-> H2O + Trans-Hexadec-2-enoyl-CoA  (cytosol)
   Genes: WP_074472806.1 or WP_074473722.1 or WP_074473995.1 or WP_074474320.1 or WP_074475579.1

18. Acetyl-CoA C-acetyltransferase (ACACT1r), EC 2.3.1.9
   2 Acetyl-CoA <-> Acetoacetyl-CoA + CoA  (cytosol)
   Genes: WP_074473861.1 or WP_074475600.1 or WP_074476651.1 or WP_074477406.1 or WP_074478884.1 or WP_074479037.1

19. 3-hydroxyacyl-CoA dehydrogenase (acetoacetyl-CoA) (HACD1), EC 1.1.1.35
   Acetoacetyl-CoA + H+ + NADH <-> (S)-3-Hydroxybutanoyl-CoA + NAD+  (cytosol)
   Genes: WP_074472779.1 or WP_074473995.1

20. 3-hydroxyacyl-CoA dehydrogenase (acetoacetyl-CoA) (HACD1i), EC 1.1.1.35
   (S)-3-Hydroxybutanoyl-CoA + NAD+ -> Acetoacetyl-CoA + H+ + NADH  (cytosol)
   Genes: WP_074473995.1 or WP_083303067.1

21. 3-ketoacyl-CoA thiolase (KAT1), EC 2.3.1.9
   Acetoacetyl-CoA + CoA -> 2 Acetyl-CoA  (cytosol)
   Genes: WP_074475600.1 or WP_074476651.1

22. Acetyl-CoA C-acyltransferase (butanoyl-CoA) (r) (ACACT2r), EC 2.3.1.9
   Acetyl-CoA + Butanoyl-CoA <-> 3-Oxohexanoyl-CoA + CoA  (cytosol)
   Genes: WP_074475600.1 or WP_074479037.1

23. 3-hydroxyacyl-CoA dehydrogenase (3-oxohexanoyl-CoA) (HACD2), EC 1.1.1.35
   3-Oxohexanoyl-CoA + H+ + NADH <-> (S)-3-Hydroxyhexanoyl-CoA + NAD+  (cytosol)
   Genes: WP_074472779.1 or WP_074473995.1

24. 3-hydroxyacyl-CoA dehydrogenase (3-oxohexanoyl-CoA) (HACD2i), EC 1.1.1.35
   (S)-3-Hydroxyhexanoyl-CoA + NAD+ -> 3-Oxohexanoyl-CoA + H+ + NADH  (cytosol)
   Genes: WP_074473995.1 or WP_083303067.1

25. Acetyl-CoA C-acyltransferase (hexanoyl-CoA) (r) (ACACT3r), EC 2.3.1.9
   Acetyl-CoA + Hexanoyl-CoA (n-C6:0CoA) <-> 3-Oxooctanoyl-CoA + CoA  (cytosol)
   Genes: WP_074475600.1 or WP_074479037.1

26. 3-hydroxyacyl-CoA dehydrogenase (3-oxooctanoyl-CoA) (HACD3), EC 1.1.1.35
   3-Oxooctanoyl-CoA + H+ + NADH <-> (S)-3-Hydroxyoctanoyl-CoA + NAD+  (cytosol)
   Genes: WP_074472779.1 or WP_074473995.1

27. 3-hydroxyacyl-CoA dehydrogenase (3-oxooctanoyl-CoA) (HACD3i), EC 1.1.1.35
   (S)-3-Hydroxyoctanoyl-CoA + NAD+ -> 3-Oxooctanoyl-CoA + H+ + NADH  (cytosol)
   Genes: WP_074473995.1 or WP_083303067.1

28. Acetyl-CoA C-acyltransferase (octanoyl-CoA) (r) (ACACT4r), EC 2.3.1.9
   Acetyl-CoA + Octanoyl-CoA (n-C8:0CoA) <-> 3-Oxodecanoyl-CoA + CoA  (cytosol)
   Genes: WP_074475600.1 or WP_074479037.1

29. 3-hydroxyacyl-CoA dehydrogenase (3-oxodecanoyl-CoA) (HACD4), EC 1.1.1.35
   3-Oxodecanoyl-CoA + H+ + NADH <-> (S)-3-Hydroxydecanoyl-CoA + NAD+  (cytosol)
   Genes: WP_074472779.1 or WP_074473995.1

30. 3-hydroxyacyl-CoA dehydratase (3-hydroxydecanoyl-CoA) (ECOAH4), EC 4.2.1.74
   (S)-3-Hydroxydecanoyl-CoA <-> Trans-Dec-2-enoyl-CoA + H2O  (cytosol)
   Genes: WP_074472806.1 or WP_074473722.1 or WP_074473995.1 or WP_074474320.1 or WP_074475579.1

31. Acyl-CoA dehydrogenase (decanoyl-CoA) (ACOAD4f), EC 1.3.99.3
   Decanoyl-CoA (n-C10:0CoA) + FAD <-> Trans-Dec-2-enoyl-CoA + FADH2  (cytosol)
   Genes: WP_074475654.1 or WP_074476621.1 or WP_074477060.1 or WP_083303015.1

32. 3-hydroxyacyl-CoA dehydrogenase (3-oxodecanoyl-CoA) (HACD4i), EC 1.1.1.35
   (S)-3-Hydroxydecanoyl-CoA + NAD+ -> 3-Oxodecanoyl-CoA + H+ + NADH  (cytosol)
   Genes: WP_074473995.1 or WP_083303067.1

33. Acetyl-CoA C-acyltransferase (dodecanoyl-CoA) (r) (ACACT6r), EC 2.3.1.9
   Acetyl-CoA + Dodecanoyl-CoA (n-C12:0CoA) <-> 3-Oxotetradecanoyl-CoA + CoA  (cytosol)
   Genes: WP_074475600.1 or WP_074479037.1

34. 3-hydroxyacyl-CoA dehydrogenase (3-oxotetradecanoyl-CoA) (HACD6), EC 1.1.1.35
   3-Oxotetradecanoyl-CoA + H+ + NADH <-> (S)-3-Hydroxytetradecanoyl-CoA + NAD+  (cytosol)
   Genes: WP_074472779.1 or WP_074473995.1

35. 3-hydroxyacyl-CoA dehydrogenase (3-oxotetradecanoyl-CoA) (HACD6i), EC 1.1.1.35
   (S)-3-Hydroxytetradecanoyl-CoA + NAD+ -> 3-Oxotetradecanoyl-CoA + H+ + NADH  (cytosol)
   Genes: WP_074473995.1 or WP_083303067.1

36. Acetyl-CoA C-acyltransferase (tetradecanoyl-CoA) (r) (ACACT7r), EC 2.3.1.9
   Acetyl-CoA + Tetradecanoyl-CoA (n-C14:0CoA) <-> 3-Oxohexadecanoyl-CoA + CoA  (cytosol)
   Genes: WP_074475600.1 or WP_074479037.1

37. 3-hydroxyacyl-CoA dehydrogenase (3-oxohexadecanoyl-CoA) (HACD7), EC 1.1.1.35
   3-Oxohexadecanoyl-CoA + H+ + NADH <-> (S)-3-Hydroxyhexadecanoyl-CoA + NAD+  (cytosol)
   Genes: WP_074472779.1 or WP_074473995.1

38. 3-hydroxyacyl-CoA dehydrogenase (3-oxohexadecanoyl-CoA) (HACD7i), EC 1.1.1.35
   (S)-3-Hydroxyhexadecanoyl-CoA + NAD+ -> 3-Oxohexadecanoyl-CoA + H+ + NADH  (cytosol)
   Genes: WP_074473995.1 or WP_083303067.1

39. Acetyl-CoA acyltransferase (hexadecanoyl-CoA), (r) (ACACT8r)
   3-Oxooctadecanoyl-CoA + CoA <-> Acetyl-CoA + Palmitoyl-CoA (n-C16:0CoA)  (cytosol)
   Genes: WP_074475600.1 or WP_074479037.1

40. Acetyl-CoA carboxylase (ACCOAC), EC 6.4.1.2
   Acetyl-CoA + ATP + Bicarbonate -> ADP + H+ + Malonyl-CoA + Phosphate  (cytosol)

41. Malonyl-CoA-ACP transacylase (MCOATA), EC 2.3.1.86
   Acyl carrier protein + Malonyl-CoA <-> CoA + Malonyl-[acyl-carrier protein]  (cytosol)
   Genes: WP_074474238.1 or WP_074474692.1 or WP_074477924.1 or (WP_074474238.1 and WP_074474691.1)

42. Beta-ketoacyl-ACP synthase (KAS14), EC 2.3.1.86
   Acetyl-ACP + H+ + Malonyl-[acyl-carrier protein] -> Acyl carrier protein + Acetoacetyl-ACP + CO2  (cytosol)
   Genes: WP_074473058.1 or WP_074474881.1 or WP_074477218.1 or WP_074477221.1 or WP_074477948.1 or WP_074478065.1

43. Acetyl-CoA ACP transacylase (ACOATA), EC 2.3.1.86
   Acyl carrier protein + Acetyl-CoA <-> Acetyl-ACP + CoA  (cytosol)
   Genes: WP_074472798.1 or WP_074474881.1 or WP_074477218.1 or WP_074477948.1 or WP_074478065.1

44. Beta-ketoacyl-ACP synthase (2) (KAS15), EC 2.3.1.180
   Acetyl-CoA + H+ + Malonyl-[acyl-carrier protein] -> Acetoacetyl-ACP + CO2 + CoA  (cytosol)
   Genes: WP_074472798.1 or WP_074474881.1 or WP_074477218.1 or WP_074477948.1 or WP_074478065.1

45. 3-hydroxy-myristoyl-ACP synthesis (KAS16)
   Dodecanoyl-ACP (n-C12:0ACP) + 2 H+ + Malonyl-[acyl-carrier protein] + NADPH -> (R)-3-Hydroxytetradecanoyl-[acyl-carrier protein] + Acyl carrier protein + CO2 + NADP+  (cytosol)
   Genes: WP_074472739.1 and WP_074474881.1

46. Malonyl-ACP decarboxylase (MACPD), EC 4.1.1.87
   H+ + Malonyl-[acyl-carrier protein] -> Acetyl-ACP + CO2  (cytosol)
   Genes: WP_074474881.1 or WP_074477218.1 or WP_074477948.1

47. Acetyl-CoA C-acyltransferase (decanoyl-CoA) (r) (ACACT5r), EC 2.3.1.9
   3-Oxododecanoyl-CoA + CoA -> Acetyl-CoA + Decanoyl-CoA (n-C10:0CoA)  (cytosol)
   Genes: WP_074475600.1 or WP_074479037.1

48. 3-hydroxyacyl-CoA dehydrogenase (3-oxododecanoyl-CoA) (HACD5), EC 1.1.1.35
   3-Oxododecanoyl-CoA + H+ + NADH <-> (S)-3-Hydroxydodecanoyl-CoA + NAD+  (cytosol)
   Genes: WP_074472779.1 or WP_074473995.1

49. 3-hydroxyacyl-CoA dehydrogenase (3-oxododecanoyl-CoA) (HACD5i), EC 1.1.1.35
   (S)-3-Hydroxydodecanoyl-CoA + NAD+ -> 3-Oxododecanoyl-CoA + H+ + NADH  (cytosol)
   Genes: WP_074473995.1 or WP_083303067.1

50. 3-hydroxyacyl-CoA dehydrogenase (3-oxooctadecanoyl-CoA), peroxisomal (HACD8), EC 1.1.1.35
   3-Oxooctadecanoyl-CoA + H+ + NADH <-> (S)-3-Hydroxyoctadecanoyl-CoA + NAD+  (cytosol)
   Genes: WP_074472779.1 or WP_074473995.1

51. 3-hydroxyacyl-CoA dehydrogenase (3-oxooctadecanoyl-CoA) (HACD8i), EC 1.1.1.35
   (S)-3-Hydroxyoctadecanoyl-CoA + NAD+ -> 3-Oxooctadecanoyl-CoA + H+ + NADH  (cytosol)
   Genes: WP_074473995.1